Arginine and proline metabolism in Tsukamurella sputi
Subsystem of 2591848.3 (emmamglass/ProbioticsAndWomensHealth), a genome-scale metabolic model of Tsukamurella sputi. It holds 39 reactions and 50 genes.
The model file names no subsystems; reactions are grouped by the subsystem or pathway that their identifiers have in BiGG, VMH, KEGG or MetaCyc, so a group may be only a fragment of its pathway.
Identifiers like tsm:ASU32_15885 are KEGG genes, often of other species, which seem to stand in for this genome's matching genes.

reaction | equation | compartment | EC | gene rule | PMID
rxn38142_c: 4-Guanidinobutanamide amidohydrolase | 4-Guanidinobutanamide + H2O -> 4-Guanidinobutanoate + NH3 | cytosol | 3.5.1.4 | tsm:ASU32_15885 or tsm:ASU32_03705 or vei:Veis_0353 or lagg:B0E33_10030 or tsm:ASU32_02920 or sesp:BN6_53820 | -
rxn05124_c: rxn05124 | gamma-L-Glutamylputrescine + H2O + O2 -> gamma-glutamyl-gamma-butyraldehyde + NH3 + H2O2 | cytosol | 1.4.3.-, 1.4.3.M3 | bac:BamMC406_5161 or nfa:NFA_12700 | -
rxn02946_c: cis-4-Hydroxy-D-proline:oxygen oxidoreductase (deaminating) | cis-4-Hydroxy-D-proline + O2 -> 1-Pyrroline-4-hydroxy-2-carboxylate + H2O2 + H+ | cytosol | 1.4.3.3 | tsm:ASU32_19995 | -
rxn32253_c: L-erythro-4-Hydroxyglutamate:2-oxoglutarate aminotransferase | (2S,4R)-2-amino-4-hydroxypentanedioate + 2-Oxoglutarate <-> (2R)-2-hydroxy-4-oxopentanedioate + L-Glutamate | cytosol | 2.6.1.1, 2.6.1.23 | mch:Mchl_2805 | -
rxn33610_c: Amino-Acid N-Acetyltransferase | Acetyl-CoA + L-Glutamate -> N-Acetyl-L-glutamate + CoA + H+ | cytosol | 2.3.1.1 | tsm:ASU32_05900 or rhq:IM25_01905 or tsm:ASU32_21280 or mmet:MCMEM_0634 or tal:Thal_1247 or tsm:ASU32_12995 or cms:CMS0895 or acra:BSY15_3083 or kra:Krad_1137 | -
rxn30332_c: ACETYLGLUTKIN-RXN | ATP + N-Acetyl-L-glutamate <-> n-acetylglutamyl-phosphate + ADP | cytosol | 2.7.2.8 | tsm:ASU32_12990 | -
rxn30339_c: N-Acetyl-G-Glutamyl-Phosphate Reductase, Irreversible, Mitochondrial | NADPH + H+ + n-acetylglutamyl-phosphate <-> NADP + Phosphate + 2-Acetamido-5-oxopentanoate | cytosol | 1.2.1.38 | tsm:ASU32_13000 | -
rxn30089_c: 2-N-acetyl-L-ornithine:2-oxoglutarate 5-aminotransferase | 2-Oxoglutarate + N-Acetylornithine <-> 2-Acetamido-5-oxopentanoate + L-Glutamate | cytosol | 2.6.1.11 | tsm:ASU32_12985 or rha:RHA1_ro10420 | -
rxn38121_c: 2-N-acetyl-L-ornithine:L-glutamate N-acetyltransferase | N-Acetylornithine + L-Glutamate <-> Ornithine + N-Acetyl-L-glutamate | cytosol | 2.3.1.35 | tsm:ASU32_12995 | -
rxn28051_c: Carbamoyl-phosphate:L-ornithine carbamoyltransferase | Ornithine + Carbamoylphosphate -> Phosphate + H+ + Citrulline | cytosol | 2.1.3.3 | tsm:ASU32_12980 | -
rxn00471_c: L-Ornithine Ammonia-Lyase (Cyclizing; L-Proline-Forming) | Ornithine -> L-Proline + NH3 | cytosol | 4.3.1.12 | car:cauri_1343 | -
rxn00933_c: Proline Racemase | L-Proline -> D-Proline | cytosol | 5.1.1.4 | hdi:HDIA_0807 or apra:G3A50_21160 | -
rxn02071_c: D-Proline:oxygen oxidoreductase (deaminating) | O2 + D-Proline -> 1-Pyrroline-2-carboxylate + H2O2 | cytosol | 1.4.3.3 | tsm:ASU32_19995 | -
rxn03037_c: trans-L-3-Hydroxyproline hydro-lyase | trans-L-3-Hydroxyproline <-> H2O + 1-Pyrroline-2-carboxylate | cytosol | 4.2.1.77 | paur:FGL86_06155 | -
rxn15368_c: 5-Aminopentanoate:lipoate oxidoreductase (cyclizing) | (R)-Lipoic acid + 5-Aminopentanoate <-> Dihydrolipoate + D-Proline | cytosol | 1.21.4.1 | nfa:NFA_12750 | -
rxn38909_c: 1-pyrroline-5-carboxylate reductase | NADP + L-Proline <-> 1-Pyrroline-5-carboxylate + NADPH + 2 H+ | cytosol | 1.5.1.2 | tsm:ASU32_03380 | -
rxn38910_c: 1-pyrroline-5-carboxylate reductase | NAD + L-Proline <-> NADH + 2 H+ + 1-Pyrroline-5-carboxylate | cytosol | 1.5.1.2 | tsm:ASU32_03380 | -
rxn38123_c: ATP-L-glutamate 5-phosphotransferase | ATP + L-Glutamate <-> ADP + L-Glutamyl 5-phosphate | cytosol | 2.7.2.11 | tsm:ASU32_08340 | -
rxn34567_c: Glutamate-5-Semialdehyde Dehydrogenase, Glyoxysome | L-Glutamyl 5-phosphate + NADPH + H+ -> L-Glutamate5-semialdehyde + NADP + Phosphate | cytosol | 1.2.1.41 | tsm:ASU32_15750 | -
rxn33820_c: L-Glutamate 5-semialdehyde:NAD+ oxidoreductase | H2O + NAD + L-Glutamate5-semialdehyde <-> NADH + L-Glutamate + 2 H+ | cytosol | 1.2.1.88, 1.5.1.12 | tsm:ASU32_23995 | -
rxn33259_c: D-4-Hydroxy-2-oxoglutarate glyoxylate-lyase | (2R)-2-hydroxy-4-oxopentanedioate <-> Pyruvate + Glyoxalate | cytosol | 4.1.1.3, 4.1.2.14, 4.1.3.16 | gph:GEMMAAP_05215 | -
rxn14077_c: putrescine:pyruvate aminotransferase | Pyruvate + Putrescine <-> L-Alanine + 4-Aminobutanal | cytosol | 2.6.1.-, 2.6.1.113, 2.6.1.29 | tsm:ASU32_09785 | -
rxn33132_c: 4-Aminobutyraldehyde:NAD+ oxidoreductase | 4-Aminobutanal + H2O + NADP <-> NADPH + 2 H+ + GABA | cytosol | 1.2.1.3 | sld:T261_0279 | -
rxn30209_c: 1-pyrroline dehydrogenase | H2O + NAD + 4-Aminobutanal <-> NADH + 2 H+ + GABA | cytosol | 1.2.1.-, 1.2.1.19, 1.2.1.3 | sld:T261_0279 | -
rxn30397_c: HPROa | trans-4-Hydroxy-L-proline + NAD <-> 3-Hydroxy-L-1-pyrroline-5-carboxylate + NADH + 2 H+ | cytosol | 1.5.1.2 | tsm:ASU32_03380 | -
rxn30398_c: L-hydroxyproline dehydrogenase (NADP) | NADP + trans-4-Hydroxy-L-proline <-> NADPH + 2 H+ + 3-Hydroxy-L-1-pyrroline-5-carboxylate | cytosol | 1.5.1.2 | tsm:ASU32_03380 | -
rxn02090_c: Creatinine iminohydrolase | Creatinine + H2O + H+ <-> N-Methylhydantoin + NH3 | cytosol | 3.5.4.1, 3.5.4.21 | sfa:Sfla_2548 | -
rxn02281_c: N-Methylimidazolidine-2,4-dione amidohydrolase (ATP-hydrolysing) | N-Methylhydantoin + 2 H2O + ATP -> N-Carbamoylsarcosine + ADP + Phosphate + 2 H+ | cytosol | 3.5.2.14 | gta:BCM27_24995 or nfr:ERS450000_01904 | -
rxn03424_c: L-erythro-4-Hydroxyglutamate:NAD+ oxidoreductase | 4-Hydroxy-L-glutamate + NADH + 2 H+ <-> L-4-Hydroxyglutamatesemialdehyde + H2O + NAD | cytosol | 1.5.1.12, 1.5.99.8 | tsm:ASU32_23995 | -
rxn35371_c: ARGDC | L-Arginine + H+ <-> CO2 + Agmatine | cytosol | 4.1.1.19 | mshg:MSG_00126 | -
rxn33452_c: Agmatinase | Agmatine + H2O -> Urea + Putrescine | cytosol | 3.5.3.11 | tsm:ASU32_08050 | -
rxn35318_c: Urea:carbon-dioxide ligase (ADP-forming) | ATP + Urea + H2CO3 <-> ADP + Phosphate + H+ + Allophanate | cytosol | 6.3.4.6 | tsm:ASU32_08590 | -
rxn00002_c: Urea-1-carboxylate amidohydrolase | Allophanate + H2O + 3 H+ -> 2 CO2 + 2 NH3 | cytosol | 3.5.1.54 | tsm:ASU32_08595 or ndp:E2C04_14660 or acb:A1S_1269 | -
rxn00855_c: Acetyl-Coa:Putrescine N-Acetyltransferase | Acetyl-CoA + Putrescine -> N-Acetylputrescine + CoA + H+ | cytosol | 2.3.1.57 | tsm:ASU32_08265 | -
rxn31997_c: N-Acetylputrescine:oxygen | H2O + O2 + N-Acetylputrescine -> NH3 + H2O2 + N4-Acetylaminobutanal | cytosol | 1.4.3.4 | myv:G155_02700 | -
rxn33696_c: N4-Acetylaminobutanal:NAD+ oxidoreductase | N4-Acetylaminobutanal + H2O + NAD <-> 4-Acetamidobutanoate + NADH + 2 H+ | cytosol | 1.2.1.3 | sld:T261_0279 | -
rxn30602_c: AGMATINE-DEIMINASE-RXN | H2O + Agmatine -> NH3 + N-Carbamoylputrescine | cytosol | 3.5.3.12 | tsm:ASU32_00850 | -
rxn00853_c: N-Carbamoylputrescine amidohydrolase | N-Carbamoylputrescine + H2O + 2 H+ -> CO2 + NH3 + Putrescine | cytosol | 3.5.1.53 | tsm:ASU32_00845 | -
rxn01374_c: Creatinine amidohydrolase | Creatinine + H2O <-> Creatine | cytosol | 3.5.2.10 | tsm:ASU32_04100 | -